Organism: Herbiconiux SALV-R1, genome GCF_013113715.1 (Actinomycetota); 4 of 8 orthologous groups of one pathway present.

- PdxB, 4-phosphoerythronate dehydrogenase (COG1052; EC 1.1.1.290): HL652_RS20380 (WP_171706996.1, 317 aa)
  4-phospho-D-erythronate + NAD(+) = (R)-3-hydroxy-2-oxo-4-phosphooxybutanoate + NADH + H(+)
- dxs, Deoxyxylulose-5-phosphate synthase (COG1154; EC 2.2.1.7): HL652_RS08400 (WP_171704916.1, 651 aa)
  D-glyceraldehyde 3-phosphate + pyruvate + H(+) = 1-deoxy-D-xylulose 5-phosphate + CO2
- pdxK, Pyridoxal/pyridoxine/pyridoxamine kinase (COG2240; EC 2.7.1.35): HL652_RS16445 (WP_171706307.1, 283 aa)
  pyridoxal + ATP = pyridoxal 5'-phosphate + ADP + H(+)
- pdxH, Pyridoxine/pyridoxamine 5'-phosphate oxidase (COG0259; EC 1.4.3.5): HL652_RS10635 (WP_171705295.1, 190 aa)
  (1) pyridoxamine 5'-phosphate + O2 + H2O = pyridoxal 5'-phosphate + H2O2 + NH4(+). (2) pyridoxine 5'-phosphate + O2 = pyridoxal 5'-phosphate + H2O2
Not found in this genome: pdxA (COG1995), pdxJ (COG0854), SNZ1 (COG0214), SNZ2 (COG0311)

Pathway or system: Pyridoxal phosphate biosynthesis.
